# RNA processing > RNA 3'-end processing

Organism: Chenopodium quinoa
Source: MapMan bin assignment (PLAZA 5.0)

RNA processing > RNA 3'-end processing > mRNA polyadenylation (72):
- AUR62001984
- AUR62004322
- AUR62005098
- AUR62005526
- AUR62008463
- AUR62010156
- AUR62010455
- AUR62010469
- AUR62010473
- AUR62010753
- AUR62012664
- AUR62015961
- AUR62015993
- AUR62016090
- AUR62016239
- AUR62017076
- AUR62017098
- AUR62022222
- AUR62024211
- AUR62026878
- AUR62028830
- AUR62029018
- AUR62030430
- AUR62030459
- AUR62031643
- AUR62032115
- AUR62033337
- AUR62035395
- AUR62035396
- AUR62036481
- AUR62037193
- AUR62038115
- AUR62038875
- AUR62039658
- AUR62039744
- AUR62042460
- AUR62042618
- AUR62043622
- AUR62043838
- LOC110681654 (polyadenylate-binding protein 2-like)
- LOC110682237 (polyadenylate-binding protein 2-like)
- LOC110685320 (pre-mRNA cleavage factor Im 25 kDa subunit 2-like)
- LOC110685469 (uncharacterized LOC110685469)
- LOC110692452 (cleavage and polyadenylation specificity factor subunit 1-like)
- LOC110696452 (cleavage stimulating factor 64-like)
- LOC110698795 (cleavage and polyadenylation specificity factor subunit 3-I-like)
- LOC110699001 (uncharacterized LOC110699001)
- LOC110700054 (cleavage stimulation factor subunit 77-like)
- LOC110703384 (cleavage and polyadenylation specificity factor subunit 3-I-like)
- LOC110704192 (cleavage stimulating factor 64-like)
- LOC110705523 (nuclear poly(A) polymerase 4-like)
- LOC110706316 (nuclear poly(A) polymerase 3-like)
- LOC110706470 (FIP1[V]-like protein)
- LOC110709411 (polyadenylation and cleavage factor homolog 4-like)
- LOC110710658 (nuclear poly(A) polymerase 1-like)
- LOC110711740 (nuclear poly(A) polymerase 1-like)
- LOC110711779 (E3 ubiquitin ligase PARAQUAT TOLERANCE 3-like)
- LOC110711943 (pre-mRNA cleavage factor Im 25 kDa subunit 1-like)
- LOC110712047 (nuclear poly(A) polymerase 3-like)
- LOC110714956 (E3 ubiquitin ligase PARAQUAT TOLERANCE 3-like)
- LOC110716183 (flowering time control protein FY-like)
- LOC110719812 (proline-rich protein 2-like)
- LOC110722820 (E3 ubiquitin ligase PQT3-like)
- LOC110729382 (polyadenylation and cleavage factor homolog 4-like)
- LOC110729643 (cleavage and polyadenylation specificity factor subunit 2-like)
- LOC110729673 (pre-mRNA cleavage factor Im 25 kDa subunit 2-like)
- LOC110729882 (nuclear poly(A) polymerase 4-like)
- LOC110731373 (polyadenylation and cleavage factor homolog 4-like)
- LOC110732819 (E3 ubiquitin ligase PQT3-like)
- LOC110733818 (30-kDa cleavage and polyadenylation specificity factor 30-like)
- LOC110735485 (RNA polymerase II subunit A C-terminal domain phosphatase SSU72-like)
- LOC110740243 (nuclear poly(A) polymerase 4-like)

RNA processing > RNA 3'-end processing > snRNA maturation (11):
AUR62000179, AUR62012329, AUR62026839, AUR62036404, AUR62039829, LOC110698795, LOC110699362, LOC110703384, LOC110712809, LOC110716373, LOC110733871

Identifier: 16.3
Parent bin: RNA processing
Child terms with annotated genes: RNA processing > RNA 3'-end processing > mRNA polyadenylation (72); RNA processing > RNA 3'-end processing > snRNA maturation (11)
